One subsystem of Haecon_GEMv0.1 (haecon-GEM), a genome-scale metabolic model of Haemonchus contortus: 36 reactions and 16 genes.

reaction | equation | compartment | EC | gene rule | PMID
S-(hydroxymethyl)glutathione formaldehyde-lyase (glutathione-forming) | formaldehyde + GSH <-> hydroxymethylglutathione | cytosol | 4.4.1.22 | V3C99_018973 | -
L-phenylalanine carboxy-lyase (phenylethylamine-forming) | H+ + phenylalanine -> CO2 + phenethylamine | cytosol | 4.1.1.28 | V3C99_010875 | -
Phenethylamine:oxygen oxidoreductase (deaminating) | H2O + O2 + phenethylamine -> H+ + H2O2 + NH3 + phenylacetaldehyde | cytosol | 1.4.3.4, 1.4.3.21 | V3C99_013828 | -
Phenylacetaldehyde:NAD+ oxidoreductase | H2O + NAD+ + phenylacetaldehyde -> 2 H+ + NADH + phenylacetate | cytosol | 1.2.1.5, 1.2.1.39 | V3C99_013685 or V3C99_016653 | 15230339
Aldehyde:NADP+ oxidoreductase | 2 H+ + NADPH + phenylacetate <-> H2O + NADP+ + phenylacetaldehyde | cytosol | 1.2.1.5 | V3C99_013685 or V3C99_016653 | 17379813, 18621017
Formation of Tyraminium | H+ + NADPH + O2 + phenethylamine -> H2O + NADP+ + tyramine | cytosol | - | - | 23683503
Formation of Dopamine | H+ + NADPH + O2 + tyramine -> dopamine + H2O + NADP+ | cytosol | - | - | 23683503
Dopamine 4-O-Glucuronidation | dopamine + UDP-glucuronate -> H+ + UDP + Dopamine-4-O-Glucuronide | cytosol | 2.4.1.17 | (V3C99_002661 and V3C99_003240) or V3C99_003240 | 19116261
Dopamine 3-O-Glucuronidation | dopamine + UDP-glucuronate -> H+ + UDP + Dopamine-3-O-Glucuronide | cytosol | 2.4.1.17 | (V3C99_002661 and V3C99_003240) or V3C99_003240 | 23683503
MAR04702 | homogentisate + NADPH + O2 -> CO2 + gentisate aldehyde + H2O + NADP+ | cytosol | 4.1.1.- | - | -
Gentisate aldehyde:NAD+ oxidoreductase | gentisate aldehyde + H2O + NAD+ -> 2,5-dihydroxybenzoate + 2 H+ + NADH | cytosol | 1.2.1.29 | V3C99_007776 | 11569919, 16143537
MAR04704 | gentisate aldehyde + H2O + O2 -> 2,5-dihydroxybenzoate + H+ + H2O2 | cytosol | 1.2.3.1 | V3C99_007776 | 11569919, 16143537
NADPH:oxygen oxidoreductase | H+ + NADPH + O2 -> H2O2 + NADP+ | cytosol | 1.11.1.-, 1.6.3.1 | V3C99_002767 | -
MAR08530 | formaldehyde + GSH + NAD+ <-> formylglutathione + H+ + NADH | cytosol | 1.1.1.1 | V3C99_015227 or V3C99_016776 | -
L-tyrosine,tetrahydrobiopterin:oxygen oxidoreductase(3-hydroxylating) | O2 + tetrahydrobiopterin + tyrosine -> 4alpha-hydroxytetrahydrobiopterin + L-dopa | cytosol | 1.14.16.2 | V3C99_010648 or V3C99_012853 | -
MAR08540 | 5,6-dihydroxyindole-2-carboxylate + O2 + indole-5,6-quinone -> H2O + eumelanin | cytosol | - | - | -
Peroxidase | H2O2 + dopamine -> 2 H2O + dopamine-O-quinone | lysosome | 1.11.1.7 | V3C99_007942 | 9164836
Peroxidase | H2O2 + dopamine -> 2 H2O + dopamine-O-quinone | peroxisome | 1.11.1.7 | - | 9164836
MAR03599 | H+ + L-dopachrome + NADH <-> 2-carboxy-2,3-dihydro-5,6-dihydroxyindole + NAD+ | cytosol | - | - | 11744399
Methionine Synthase | noradrenaline -> 5 H+ + noradrenochrome | endoplasmic reticulum | 2.1.1.13 | - | -
Acetylation of Tyrosine | acetyl-CoA + tyrosine -> CoA + H+ + N-Acetyl-Tyrosine | mitochondria | 2.3.1.1 | - | 7705801, 2507878, 11005799
Alternative Route for Formation of Succinylacetone, from Fumarylacetoacetate | fumarylacetoacetate + H+ + NADH -> NAD+ + Succinyl-Acetoacetate | cytosol | - | - | 270706, 8790725, 12052898, 16448836, 7246125, 8776026
Alternative Route for Formation of Succinylacetone, from Succinyl-Acetoacetate | H+ + Succinyl-Acetoacetate -> CO2 + Succinylacetone | cytosol | - | - | 270706, 8790725, 12052898, 16448836, 7246125, 8776026
Alternative Route for Formation of Succinylacetone, from Maleylacetoacetate | 4-maleylacetoacetate + H+ + NADH -> NAD+ + Succinyl-Acetoacetate | cytosol | - | - | 270706, 8790725, 12052898, 16448836, 7246125, 8776026
Formation of Vanilpyruvic Acid from Vanilalanine | 3-O-methyldopa + AKG <-> glutamate + Vanilpyruvic Acid | cytosol | 2.6.1.2 | V3C99_005702 | -
Formation of Vanil-Lactate | H+ + NADH + Vanilpyruvic Acid <-> NAD+ + Vanil-Lactate | cytosol | - | - | -
Acetylation of 3-Methoxy-Tyrosine | acetyl-CoA + 3-O-methyldopa -> CoA + H+ + N-Acetylvanilalanine | mitochondria | - | - | -
3, 4-Dihydroxyphenylethanol:NADP+ Reductase | 3,4-dihydroxyphenylacetaldehyde + H+ + NADPH -> NADP+ + 3,4-Dihydroxyphenylethanol | cytosol | 1.1.1.2 | V3C99_015533 | 10797558
L-Dopachrome Decarboxylation | H+ + L-dopachrome -> CO2 + dopaminochrome | cytosol | - | - | 23683503
2, 3-Dihydro-1H-Indole-5, 6-Dione Tautomerization | 2,3-Dihydro-1H-Indole-5,6-Dione <-> dopaminochrome | cytosol | - | - | -
Cysteinylglycine Dipeptidase | H2O + 5-S-Cysteinylglycine Dopa -> glycine + 5-S-cysteinyldopa | extracellular | - | - | 9195564
Dopamine-O-Quinone Oxidase | dopamine-O-quinone + H2O2 -> H2O + 6-Hydroxydopamine-Quinone | cytosol | - | - | 10563835
Dopamine-O-Quinone Cysteine Addition | cysteine + dopamine-O-quinone -> 5-S-Cysteinyldopamine | cytosol | - | - | 9952424
Leukoaminochrome Autoxidation | leukoaminochrome + O2 -> H2O2 + 2,3-Dihydro-1H-Indole-5,6-Dione | cytosol | - | - | 22966478
Phenylacetaldehyde:NAD+ oxidoreductase | H2O + NAD+ + phenylacetaldehyde -> 2 H+ + NADH + phenylacetate | mitochondria | 1.2.1.5, 1.2.1.39 | V3C99_013685 or V3C99_016653 | 15230339
Aldehyde:NADP+ oxidoreductase | 2 H+ + NADPH + phenylacetate <-> H2O + NADP+ + phenylacetaldehyde | mitochondria | 1.2.1.5 | V3C99_013685 or V3C99_016653 | 17379813, 18621017

Genes: V3C99_018973, V3C99_010875, V3C99_013828, V3C99_013685, V3C99_016653, V3C99_007776, V3C99_002767, V3C99_015227, V3C99_016776, V3C99_010648, V3C99_012853, V3C99_007942, V3C99_005702, V3C99_002661, V3C99_003240, V3C99_015533

Subsystem: Tyrosine metabolism